Phenylalanine, tyrosine and tryptophan biosynthesis in Desulfurococcus mucosus DSM 2162
Subsystem of KBase model GCF_000186365.1, a genome-scale metabolic model of Desulfurococcus mucosus DSM 2162. It holds 10 reactions.
The model file names no subsystems; reactions are grouped by the subsystem or pathway that their identifiers have in BiGG, VMH, KEGG or MetaCyc, so a group may be only a fragment of its pathway.

1. Phosphoenolpyruvate:D-erythrose-4-phosphate C-(1-carboxyvinyl)transferase (phosphate hydrolysing, 2-carboxy-2-oxoethyl-forming), EC 2.5.1.54, 4.1.2.15
   H2O + Phosphoenolpyruvate + D-Erythrose4-phosphate -> Phosphate + DAHP  (cytosol)

2. 2-Dehydro-3-deoxy-D-arabino-heptonate 7-phosphate phosphate-lyase (cyclyzing), EC 4.2.3.4
   DAHP -> Phosphate + 5-Dehydroquinate  (cytosol)

3. 3-Dehydroquinate hydro-lyase, EC 4.2.1.10
   5-Dehydroquinate -> H2O + 3-Dehydroshikimate  (cytosol)

4. 3-Dehydroshikimate hydro-lyase, EC 4.2.1.118
   3-Dehydroshikimate -> H2O + Protocatechuate  (cytosol)

5. Shikimate:NADP+ 3-oxidoreductase, EC 1.1.1.25, 1.1.1.282
   NADPH + H+ + 3-Dehydroshikimate -> NADP + Shikimate  (cytosol)

6. ATP:shikimate 3-phosphotransferase, EC 2.7.1.71
   ATP + Shikimate -> ADP + H+ + 3-phosphoshikimate  (cytosol)

7. Phosphoenolpyruvate:3-phosphoshikimate 5-O-(1-carboxyvinyl)-transferase, EC 2.5.1.19
   Phosphoenolpyruvate + 3-phosphoshikimate -> Phosphate + 5-O--1-Carboxyvinyl-3-phosphoshikimate  (cytosol)

8. 5-O-(1-Carboxyvinyl)-3-phosphoshikimate phosphate-lyase (chorismate-forming), EC 4.2.3.5
   5-O--1-Carboxyvinyl-3-phosphoshikimate -> Phosphate + Chorismate  (cytosol)

9. Chorismate pyruvatemutase, EC 5.4.99.5
   Chorismate -> Prephenate  (cytosol)

10. prephenate hydro-lyase (decarboxylating; phenylpyruvate-forming), EC 4.2.1.51, 4.2.1.91
   H+ + Prephenate -> H2O + CO2 + Phenylpyruvate  (cytosol)